L-serine biosynthesis in Corynebacterium glutamicum

Class: Amino-acid biosynthesis. Proteins placed by automatic annotation (unreviewed entries).

Sub-pathway: L-serine from 3-phospho-D-glycerate
Step 2 of 3: phosphoserine transaminase (EC 2.6.1.52). Genes: H7C680
  O-phospho-L-serine + 2-oxoglutarate = 3-phosphooxypyruvate + L-glutamate [RHEA:14329]
  4-(phosphooxy)-L-threonine + 2-oxoglutarate = (R)-3-hydroxy-2-oxo-4-phosphooxybutanoate + L-glutamate [RHEA:16573]
